Vegetative structure development

Organism: Panicum hallii ("FIL2")
Source: Plant Reactome R-PHA-9031670; GO: developmental vegetative growth (GO:0080186)

Inferred computationally, by protein orthology, from the curated rice pathway; names of forms and residue numbers follow that pathway's proteins.

Parent pathway: Growth and developmental processes
Sub-pathways:
- Root structure development

Participating genes (sub-pathways included) (40): GQ55_1G015100, GQ55_1G218500, GQ55_1G258600, GQ55_1G266200, GQ55_1G416400, GQ55_2G089100, GQ55_2G301200, GQ55_2G368200, GQ55_3G113500, GQ55_3G146300, GQ55_3G282500, GQ55_3G286000, GQ55_3G473400, GQ55_4G310700, GQ55_4G316600, GQ55_4G333900, GQ55_4G366000, GQ55_5G038600, GQ55_5G055400, GQ55_5G056600, GQ55_5G058000, GQ55_5G086000, GQ55_5G102100, GQ55_5G109800, GQ55_5G156000, GQ55_5G165300, GQ55_5G436000, GQ55_5G542200, GQ55_6G037400, GQ55_6G255500, GQ55_7G197400, GQ55_7G197600, GQ55_8G196300, GQ55_9G089800, GQ55_9G155000, GQ55_9G161600, GQ55_9G310200, GQ55_9G380900, GQ55_9G507600, GQ55_9G515700